Path2Models BMID000000140701: beta-Alanine metabolism
Organism: Drosophila yakuba
16 reactions and 18 genes.
The model assigns no subsystems; reactions are grouped by the KEGG pathway of their KEGG reaction, so a group may be only a fragment of its pathway. Arrows are two-way because the pipeline did not curate directions.

reaction | equation | compartment | EC | gene rule | PMID
MNXR1810_i: 5,6-Dihydrouracil:NADP+ oxidoreductase | H(+) + uracil + NADPH <=> NADP(+) + 5,6-dihydrouracil | intracellular | 1.3.1.1, 1.3.1.2 | su(r) [Dyak_GE17405] | -
MNXR1580_i: 5,6-Dihydrouracil amidohydrolase | H2O + 5,6-dihydrouracil <=> H(+) + N-carbamoyl-beta-alaninate | intracellular | 3.5.2.2 | CRMP [Dyak_GE10139] | -
MNXR5290_i: N-Carbamoyl-beta-alanine amidohydrolase | 2 H(+) + H2O + N-carbamoyl-beta-alaninate <=> CO(2) + beta-alanine zwitterion + NH4(+) | intracellular | 3.5.1.6 | Dyak_GE11136 or LOC6536021 [Dyak_GE25776] | -
MNXR3788_i: Nalpha-(beta-alanyl)-L-histidine hydrolase | carnosine zwitterion + H2O <=> L-histidine zwitterion + beta-alanine zwitterion | intracellular | 3.4.13.18, 3.4.13.20, 3.4.13.3 | Cndp2 [Dyak_GE20538] | -
MNXR32735_i: beta-alanine:2-oxoglutarate aminotransferase | 3-oxopropanoate + L-glutamate <=> beta-alanine zwitterion + 2-oxoglutarate | intracellular | 2.6.1.19, 2.6.1.55 | Gabat [Dyak_GE22444] | -
MNXR855_i: L-aspartate 1-carboxy-lyase (beta-alanine-forming) | H(+) + L-aspartate(1-) <=> CO(2) + beta-alanine zwitterion | intracellular | 4.1.1.11, 4.1.1.15 | black [Dyak_GE18686] or Gad1 [Dyak_GE20651] | -
MNXR938_i: 3-aminopropanal:NAD+ oxidoreductase | H2O + 3-ammoniopropanal + NAD(+) <=> 2 H(+) + NADH(2-) + beta-alanine zwitterion | intracellular | 1.2.1.-, 1.2.1.19, 1.2.1.3, 1.2.1.5, 1.2.1.8 | LOC6538330 [Dyak_GE10603] or Aldh [Dyak_GE18837] or Aldh7A1 [Dyak_GE22513] | -
MNXR738_i: L-Alanine:3-oxopropanoate aminotransferase | 3-oxopropanoate + L-alanine zwitterion <=> beta-alanine zwitterion + pyruvate | intracellular | 2.6.1.18 | Gabat [Dyak_GE22444] | -
MNXR337_i: 4-aminobutanal:NAD+ 1-oxidoreductase | H2O + 4-ammoniobutanal + NAD(+) <=> 2 H(+) + NADH(2-) + 4-aminobutanoate | intracellular | 1.2.1.-, 1.2.1.19, 1.2.1.3 | LOC6538330 [Dyak_GE10603] or Aldh [Dyak_GE18837] or Aldh7A1 [Dyak_GE22513] | -
MNXR3607_i: 3-Oxopropanoate:NAD+ oxidoreductase (decarboxylating, CoA-acetylating) | CoA + 3-oxopropanoate + NAD(+) <=> NADH(2-) + CO(2) + acetyl-CoA(4-) | intracellular | 1.2.1.-, 1.2.1.18, 1.2.1.27 | LOC6523805 [Dyak_GE16583] | -
MNXR5704_i: 3-Oxopropanoate:NADP+ oxidoreductase (decarboxylating, CoA-acetylating) | CO(2) + acetyl-CoA(4-) + NADPH <=> CoA + 3-oxopropanoate + NADP(+) | intracellular | 1.2.1.-, 1.2.1.18 | LOC6523805 [Dyak_GE16583] | -
MNXR5810_i: 5,6-Dihydrouracil:NAD+ oxidoreductase | H(+) + NADH(2-) + uracil <=> 5,6-dihydrouracil + NAD(+) | intracellular | 1.3.1.1 | su(r) [Dyak_GE17405] | -
MNXR4895_i: S-adenosylmethioninamine:spermidine 3-aminopropyltransferase | H(+) + 5'-S-methyl-5'-thioadenosine + spermine(4+) <=> spermidine(3+) + S-adenosylmethioninaminium | intracellular | 2.5.1.16, 2.5.1.22 | Sms [Dyak_GE20131] or SpdS [Dyak_GE25970] | -
MNXR55842_i: Propanoyl-CoA:(acceptor) 2,3-oxidoreductase | H(+) + propionyl-CoA(4-) + FAD <=> H(+) + FADH2 + acryloyl-CoA(4-) | intracellular | 1.3.8.7, 1.3.99.3 | Mcad [Dyak_GE21636] | -
MNXR4458_i: 3-Hydroxypropionyl-CoA hydro-lyase | H2O + acryloyl-CoA(4-) <=> 3-hydroxypropanoyl-CoA(4-) | intracellular | 4.2.1.116, 4.2.1.17 | Mtpalpha [Dyak_GE10479] or Echs1 [Dyak_GE13337] | -
MNXR160_i: R03158 | H(+) + CoA + 3-hydroxypropanoate <=> 3-hydroxypropanoyl-CoA(4-) + H2O | intracellular | 3.1.2.4 | Hibch [Dyak_GE24304] | -